Organism: Desulfoscipio geothermicus DSM 3669. Proteins placed by automatic annotation (unreviewed entries).

Sub-pathway: 2-oxobutanoate from L-threonine
Step 1 of 1: threonine ammonia-lyase (EC 4.3.1.19). Genes: SAMN05660706_11058 (A0A1I6DGD5)
  L-threonine = 2-oxobutanoate + NH4(+) [RHEA:22108]

Sub-pathway: 2-oxobutanoate from pyruvate
Step 1 of 3: (R)-citramalate synthase (EC 2.3.3.21). Genes: SAMN05660706_11181 (A0A1I6DII0)
  pyruvate + acetyl-CoA + H2O = (3R)-citramalate + CoA + H(+) [RHEA:19045]

Sub-pathway: L-isoleucine from 2-oxobutanoate
Step 1 of 4: acetolactate synthase (EC 2.2.1.6). Genes: SAMN05660706_11174 (A0A1I6DI69), SAMN05660706_11173 (A0A1I6DIE5), SAMN05660706_11176 (A0A1I6DII9), SAMN05660706_11482 (A0A1I6DPJ8)
  2 pyruvate + H(+) = (2S)-2-acetolactate + CO2 [RHEA:25249]
Step 2 of 4: ketol-acid reductoisomerase (NADP(+)) (EC 1.1.1.86); ketol-acid reductoisomerase [NAD(P)(+)] (EC 1.1.1.383). Genes: ilvC (SAMN05660706_11175, A0A1I6DIA5)
  (2R)-2,3-dihydroxy-3-methylbutanoate + NADP(+) = (2S)-2-acetolactate + NADPH + H(+) [RHEA:22068]
  (2R,3R)-2,3-dihydroxy-3-methylpentanoate + NADP(+) = (S)-2-ethyl-2-hydroxy-3-oxobutanoate + NADPH + H(+) [RHEA:13493]
Step 3 of 4: dihydroxy-acid dehydratase (EC 4.2.1.9). Genes: ilvD (SAMN05660706_11172, A0A1I6DID8)
  (2R,3R)-2,3-dihydroxy-3-methylpentanoate = (S)-3-methyl-2-oxopentanoate + H2O [RHEA:27694]
  (2R)-2,3-dihydroxy-3-methylbutanoate = 3-methyl-2-oxobutanoate + H2O [RHEA:24809]
Step 4 of 4: branched-chain-amino-acid transaminase (EC 2.6.1.42). Genes: ilvE (SAMN05660706_11171, A0A1I6DI79)
  L-leucine + 2-oxoglutarate = 4-methyl-2-oxopentanoate + L-glutamate [RHEA:18321]
  L-valine + 2-oxoglutarate = 3-methyl-2-oxobutanoate + L-glutamate [RHEA:24813]
  L-isoleucine + 2-oxoglutarate = (S)-3-methyl-2-oxopentanoate + L-glutamate [RHEA:24801]

Pathway: L-isoleucine biosynthesis (amino-acid biosynthesis) in Desulfoscipio geothermicus DSM 3669.
